Organism: Jiangella alkaliphila. Proteins placed by automatic annotation (unreviewed entries).

Sub-pathway: (S)-tetrahydrodipicolinate from L-aspartate
Step 1 of 4: aspartate kinase (EC 2.7.2.4). Genes: SAMN04488563_0811 (A0A1H2H2U5)
  L-aspartate + ATP = 4-phospho-L-aspartate + ADP [RHEA:23776]
Step 2 of 4: aspartate-semialdehyde dehydrogenase (EC 1.2.1.11). Genes: asd (SAMN04488563_0810, A0A1H2H2V2)
  L-aspartate 4-semialdehyde + phosphate + NADP(+) = 4-phospho-L-aspartate + NADPH + H(+) [RHEA:24284]
Step 3 of 4: 4-hydroxy-tetrahydrodipicolinate synthase (EC 4.3.3.7). Genes: dapA (SAMN04488563_5122, A0A1H2L566)
  L-aspartate 4-semialdehyde + pyruvate = (2S,4S)-4-hydroxy-2,3,4,5-tetrahydrodipicolinate + H2O + H(+) [RHEA:34171]
Step 4 of 4: 4-hydroxy-tetrahydrodipicolinate reductase (EC 1.17.1.8). Genes: dapB (SAMN04488563_5144, A0A1H2L5I7)
  (S)-2,3,4,5-tetrahydrodipicolinate + NADP(+) + H2O = (2S,4S)-4-hydroxy-2,3,4,5-tetrahydrodipicolinate + NADPH + H(+) [RHEA:35331]
  (S)-2,3,4,5-tetrahydrodipicolinate + NAD(+) + H2O = (2S,4S)-4-hydroxy-2,3,4,5-tetrahydrodipicolinate + NADH + H(+) [RHEA:35323]

Sub-pathway: LL-2,6-diaminopimelate from (S)-tetrahydrodipicolinate (succinylase route)
Step 1 of 3: 2,3,4,5-tetrahydropyridine-2,6-dicarboxylate N-succinyltransferase (EC 2.3.1.117). Genes: dapD (SAMN04488563_2555, A0A1H2JDQ8)
  (S)-2,3,4,5-tetrahydrodipicolinate + succinyl-CoA + H2O = (S)-2-succinylamino-6-oxoheptanedioate + CoA [RHEA:17325]

Sub-pathway: DL-2,6-diaminopimelate from LL-2,6-diaminopimelate
Step 1 of 1: diaminopimelate epimerase (EC 5.1.1.7). Genes: dapF (SAMN04488563_5083, A0A1H2L5C4)
  (2S,6S)-2,6-diaminopimelate = meso-2,6-diaminopimelate [RHEA:15393]

Sub-pathway: L-lysine from DL-2,6-diaminopimelate
Step 1 of 1: diaminopimelate decarboxylase (EC 4.1.1.20). Genes: lysA (SAMN04488563_2784, A0A1H2JJR3)
  meso-2,6-diaminopimelate + H(+) = L-lysine + CO2 [RHEA:15101]

Pathway: L-lysine biosynthesis via DAP pathway (amino-acid biosynthesis) in Jiangella alkaliphila.
